Folate transport and metabolism - Mycoplasmopsis anatis
KEGG pathway mani04981
Organism: Mycoplasmopsis anatis (Prokaryotes > Bacteria > Mycoplasmatota > Mycoplasmopsis)
Projected from a reference pathway through KEGG orthologs, so not all of it need apply to this organism.
Only part of this genome's gene assignments is listed here.
Class: Organismal Systems > Digestive system

Genes:
- glyA (DP067_00760): glycine hydroxymethyltransferase [K00600; EC 2.1.2.1]
